L-serine biosynthesis in Pararhodospirillum oryzae

Class: Amino-acid biosynthesis. Proteins placed by automatic annotation (unreviewed entries).

Sub-pathway: L-serine from 3-phospho-D-glycerate
Step 1 of 3: phosphoglycerate dehydrogenase (EC 1.1.1.95); 2-oxoglutarate reductase (EC 1.1.1.399). Genes: ROR02_02950 (A0A512H3W5), serA (ROR02_05840, A0A512H4T5)
  (2R)-3-phosphoglycerate + NAD(+) = 3-phosphooxypyruvate + NADH + H(+) [RHEA:12641]
  (R)-2-hydroxyglutarate + NAD(+) = 2-oxoglutarate + NADH + H(+) [RHEA:49612]
Step 2 of 3: phosphoserine transaminase (EC 2.6.1.52). Genes: ROR02_05830 (A0A512H4R8)
  O-phospho-L-serine + 2-oxoglutarate = 3-phosphooxypyruvate + L-glutamate [RHEA:14329]
Step 3 of 3: phosphoserine phosphatase (EC 3.1.3.3). Genes: ROR02_26230 (A0A512HAM2)
  O-phospho-L-serine + H2O = L-serine + phosphate [RHEA:21208]
  O-phospho-D-serine + H2O = D-serine + phosphate [RHEA:24873]
